Organism: Solanum tuberosum
Source: MapMan bin assignment (Mercator4 v7, UniTato)

Light-dependent activity (6):
Soltu.DM.02G006170, Soltu.DM.03G028500, Soltu.DM.03G037820, Soltu.DM.07G019640, Soltu.DM.10G002270, Soltu.DM.12G029610

MapMan bin: Coenzyme metabolism > chlorophyll metabolism > chlorophyll biosynthesis > protochlorophyllide oxidoreductase (POR) activities
Identifier: 7.15.1.4
Parent bin: Coenzyme metabolism > chlorophyll metabolism > chlorophyll biosynthesis
Child terms with annotated genes: Coenzyme metabolism > chlorophyll metabolism > chlorophyll biosynthesis > protochlorophyllide oxidoreductase (POR) activities > light-dependent POR activity (6)
